A KEGG organism pathway
Organism: Enterobacter chuandaensis (Prokaryotes > Bacteria > Enterobacteria > Enterobacter)
Projected from a reference pathway through KEGG orthologs, so not all of it need apply to this organism.
Only part of this genome's gene assignments is listed here.

Genes:
ligB (RQP59_00515): DNA ligase (NAD+) [K01972; EC 6.5.1.2]
ligA (RQP59_17125): DNA ligase (NAD+) [K01972; EC 6.5.1.2]
dnaB (RQP59_01830): replicative DNA helicase [K02314; EC 5.6.2.3]
polA (RQP59_23465): DNA polymerase I [K02335; EC 2.7.7.7]
dnaE (RQP59_04610): DNA polymerase III subunit alpha [K02337; EC 2.7.7.7]
dnaN (RQP59_00010): DNA polymerase III subunit beta [K02338; EC 2.7.7.7]
holA (RQP59_06405): DNA polymerase III subunit delta [K02340; EC 2.7.7.7]
holB (RQP59_08910): DNA polymerase III subunit delta' [K02341; EC 2.7.7.7]
dnaQ (RQP59_04770): DNA polymerase III subunit epsilon [K02342; EC 2.7.7.7]
dnaX (RQP59_05555): DNA polymerase III subunit gamma/tau [K02343; EC 2.7.7.7]
rnhA (RQP59_04765): ribonuclease HI [K03469; EC 3.1.26.4]
rnhB (RQP59_04605): ribonuclease HII [K03470; EC 3.1.26.4]

This pathway is DNA replication - Enterobacter chuandaensis.
KEGG pathway echu03030
Class: Genetic Information Processing > Replication and repair

A complex network of interacting proteins and enzymes is required for DNA replication. Generally, DNA replication follows a multistep enzymatic pathway. At the DNA replication fork, a DNA helicase (DnaB or MCM complex) precedes the DNA synthetic machinery and unwinds the duplex parental DNA in cooperation with the SSB or RPA. On the leading strand, replication occurs continuously in a 5 to 3 direction, whereas on the lagging strand, DNA replication occurs discontinuously by synthesis and joining of short Okazaki fragments. In prokaryotes, the leading strand replication apparatus consists of a DNA polymerase (pol III core), a sliding clamp (beta), and a clamp loader (gamma delta complex). The DNA primase (DnaG) is needed to form RNA primers. Normally, during replication of the lagging-strand DNA template, an RNA primer is removed either by an RNase H or by the 5 to 3 exonuclease activity of DNA pol I, and the DNA ligase joins the Okazaki fragments. In eukaryotes, three DNA polymerases (alpha, delta, and epsilon) have been identified. DNA primase forms a permanent complex with DNA polymerase alpha. PCNA and RFC function as a clamp and a clamp loader. FEN 1 and RNase H1 remove the RNA from the Okazaki fragments and DNA ligase I joins the DNA.
